MapMan bin: Cytoskeleton organisation > microtubular network > microtubule dynamics > cortical microtubule organisation > regulatory protein (IPGA)
Species: Vanilla planifolia
Database: MapMan bin assignment (PLAZA 5.0)
Identifier: 20.1.5.4.3
Parent bin: Cytoskeleton organisation > microtubular network > microtubule dynamics > cortical microtubule organisation

Genes assigned to this bin (1):
- HPP92_004045
